N(7)-methylguanine-tRNA biosynthesis in Cytobacillus depressus

Class: tRNA modification. Proteins placed by automatic annotation (unreviewed entries).

Member: tRNA (guanine(46)-N(7))-methyltransferase (EC 2.1.1.33). Genes: trmB (F7731_04835, A0A6L3VB46)
  guanosine(46) in tRNA + S-adenosyl-L-methionine = N(7)-methylguanosine(46) in tRNA + S-adenosyl-L-homocysteine [RHEA:42708]
